Organism: Candidozyma haemuli. Proteins placed by automatic annotation (unreviewed entries).

Sub-pathway: D-glucuronate from myo-inositol
Step 1 of 1: inositol oxygenase (EC 1.13.99.1). Genes: CXQ85_003206 (A0A2V1AM48)
  myo-inositol + O2 = D-glucuronate + H2O + H(+) [RHEA:23696]

Pathway: myo-inositol degradation into D-glucuronate (polyol metabolism) in Candidozyma haemuli.
